# Carotenoid biosynthesis - Brucella suis 1330
KEGG pathway bms00906
Organism: Brucella suis 1330 (Prokaryotes > Bacteria > Alphaproteobacteria > Brucella)
Projected from a reference pathway through KEGG orthologs, so not all of it need apply to this organism.
Class: Metabolism > Metabolism of terpenoids and polyketides

[Reactions]
  Geranylgeranyl diphosphate => Prephytoene diphosphate. 2 Geranylgeranyl diphosphate <=> Diphosphate + Prephytoene diphosphate (R02065, EC 2.5.1.32). Catalysed by 15-cis-phytoene synthase: BR0893.
  Prephytoene diphosphate => 15-cis-Phytoene. Prephytoene diphosphate <=> Diphosphate + 15-cis-Phytoene (R04218, EC 2.5.1.32). Catalysed by 15-cis-phytoene synthase: BR0893.
  Prephytoene diphosphate => 15-cis-Phytoene. Prephytoene diphosphate <=> all-trans-Phytoene + Diphosphate (R07270, EC 2.5.1.32). Catalysed by 15-cis-phytoene synthase: BR0893.
